# gpr37l1b
Organism: Danio rerio

Ligands in cell-cell communication lists:
psap: listed by CellChatDB, ConnectomeDB2025; PSAP signalling; secreted signaling; inferred from the human pair; PMID 23690594